EMBL GEMs Lentzea albidocapillata NRRL B 24057: NAD Metabolism
Organism: Lentzea albidocapillata NRRL B 24057
5 reactions and 3 genes.
The model file names no subsystems; reactions are grouped by the subsystem or pathway that their identifiers have in BiGG, VMH, KEGG or MetaCyc, so a group may be only a fragment of its pathway.

1. Nicotinate-mononucleotide adenylyltransferase, EC 6.3.5.1
   ATP + Deamino-NAD+ + L-Glutamine + H2O -> AMP + L-Glutamate + H+ + NAD+ + Diphosphate  (cytosol)
   Genes: WP_030481017.1

2. Nicotinamide ribonucleotide phosphohydrolase, EC 3.1.3.5
   H2O + NMN -> Phosphate + N Ribosylnicotinamide C11H15N2O5  (cytosol)
   Genes: WP_030476096.1

3. Purine nucleoside phosphorylase, EC 2.4.2.1
   Phosphate + N Ribosylnicotinamide C11H15N2O5 <-> H+ + Nicotinamide + Alpha-D-Ribose 1-phosphate  (cytosol)
   Genes: WP_051770532.1

4. Nicotinate D-ribonucleotide synthase (ATP), EC 2.7.1.173
   ATP + Nicotinate D-ribonucleoside -> ADP + H+ + Nicotinate D-ribonucleotide  (cytosol)
   Genes: WP_030476096.1

5. 5'-nucleotidase, EC 3.1.3.5
   H2O + Nicotinate D-ribonucleotide -> Phosphate + Nicotinate D-ribonucleoside  (cytosol)

Genes: WP_030481017.1, WP_030476096.1, WP_051770532.1